One subsystem of EMBL GEMs Roseobacter denitrificans OCh 114, a genome-scale metabolic model of Roseobacter denitrificans OCh 114: 3 reactions and 4 genes.
The model file names no subsystems; reactions are grouped by the subsystem or pathway that their identifiers have in BiGG, VMH, KEGG or MetaCyc, so a group may be only a fragment of its pathway.

- AMP + Inorganic triphosphate <=> ADP + Diphosphate in the cytosol. Adenylate kinase (Inorganic triphosphate) (EC 2.7.4.3), encoded by WP_011567394.1 or WP_011567691.1.
- ATP + Ammonium + UTP => ADP + CTP + 2 H+ + Phosphate in the cytosol. CTP synthase  NH3 (EC 6.3.4.2), encoded by WP_011568133.1.
- H+ + H2O + 5-Methylcytosine <=> Ammonium + Thymine in the cytosol. 5-Methylcytosine aminohydrolase (EC 3.5.4.1), encoded by WP_044033051.1.

Subsystem: Nucleotide Metabolism